Glutathione metabolism - Methanosarcina mazei C16
KEGG pathway mmac00480
Organism: Methanosarcina mazei C16 (Prokaryotes > Archaea > Methanobacteriota > Methanosarcina)
Derived from the reference map by orthology, which does not show that the pathway is active here.
Class: Metabolism > Metabolism of other amino acids

[Reactions]
* 5-Oxoproline => L-Glutamate. ATP + 5-Oxoproline + 2 H2O <=> ADP + Orthophosphate + L-Glutamate (R00251, EC 3.5.2.9). Catalysed by 5-oxoprolinase (ATP-hydrolysing): MSMAC_1313.
* NADPH + Glutathione disulfide => NADP+ + Glutathione. 2 Glutathione + NADP+ <=> Glutathione disulfide + NADPH + H+ (R00115, EC 1.8.1.7). Catalysed by glutathione reductase (NADPH): MSMAC_0427.
* Cys-Gly => Glycine + L-Cysteine. Cys-Gly + H2O <=> L-Cysteine + Glycine (R00899, EC 3.4.11.2, 3.4.13.-). Catalysed by aminopeptidase N: MSMAC_2380; dipeptidase D: MSMAC_1162.
* R-S-Cysteinylglycine => S-Substituted L-cysteine + Glycine. R-S-Cysteinylglycine + H2O <=> S-Substituted L-cysteine + Glycine (R04951, EC 3.4.11.2, 3.4.13.-). Catalysed by aminopeptidase N: MSMAC_2380; dipeptidase D: MSMAC_1162.
* L-Ornithine => Putrescine. L-Ornithine <=> Putrescine + CO2 (R00670, EC 4.1.1.17). Catalysed by ornithine decarboxylase: MSMAC_2848.
